Triacylglycerol biosynthesis in Folsomia candida

Class: Glycerolipid metabolism. Proteins placed by automatic annotation (unreviewed entries).

Member: diacylglycerol O-acyltransferase (EC 2.3.1.20). Genes: Fcan01_06630 (A0A226EIB8), Fcan01_05512 (A0A226EW57), Fcan01_00885 (A0A226EZX0), Fcan01_00887 (A0A226F010)
  an acyl-CoA + a 1,2-diacyl-sn-glycerol = a triacyl-sn-glycerol + CoA [RHEA:10868]
Member: diacylglycerol O-acyltransferase (EC 2.3.1.20); long-chain-alcohol O-fatty-acyltransferase (EC 2.3.1.75). Genes: Fcan01_26987 (A0A226CYA6), Fcan01_26650 (A0A226D0K5), Fcan01_26641 (A0A226D1U5), Fcan01_26021 (A0A226D238), Fcan01_26022 (A0A226D2E0), Fcan01_25013 (A0A226D467), Fcan01_24115 (A0A226D8M2), Fcan01_15490 (A0A226DVS7), Fcan01_13559 (A0A226E244), Fcan01_13345 (A0A226E3J2), Fcan01_11084 (A0A226EB25), Fcan01_09906 (A0A226EDE9), Fcan01_09875 (A0A226EGG4), Fcan01_05498 (A0A226EMS7), Fcan01_04082 (A0A226ET80), Fcan01_06358 (A0A226ETD4), Fcan01_00914 (A0A226EWK0), Fcan01_00886 (A0A226EYY9), Fcan01_00572 (A0A226EZG9), Fcan01_02215 (A0A226EZK4), Fcan01_00079 (A0A226F0K3), Fcan01_00876 (A0A226F3G7), Fcan01_01060 (A0A226F3T6)
  an acyl-CoA + a 1,2-diacyl-sn-glycerol = a triacyl-sn-glycerol + CoA [RHEA:10868]
  a long chain fatty alcohol + a fatty acyl-CoA = a long-chain alcohol wax ester + CoA [RHEA:38443]
Member: long-chain-alcohol O-fatty-acyltransferase (EC 2.3.1.75). Genes: Fcan01_15928 (A0A226DXT9), Fcan01_11536 (A0A226EBD3)
  a long chain fatty alcohol + a fatty acyl-CoA = a long-chain alcohol wax ester + CoA [RHEA:38443]
Other members. Genes: Fcan01_05549 (A0A226ET81)
